KBase model GCF_000238995.1: Glyoxylate and dicarboxylate metabolism
Organism: Mycoplasma haemocanis str. Illinois
4 reactions.
The model file names no subsystems; reactions are grouped by the subsystem or pathway that their identifiers have in BiGG, VMH, KEGG or MetaCyc, so a group may be only a fragment of its pathway.

1. glycine synthase (rxn00908_c0), EC 1.4.4.2, 1.8.1.4, 2.1.2.10
   NADH + CO2 + NH3 + 5-10-Methylenetetrahydrofolate => NAD + Glycine + Tetrahydrofolate  (cytosol)

2. (R)-Glycerate:NAD+ oxidoreductase (rxn01280_c0), EC 1.1.1.60
   NAD + Glycerate => NADH + H+ + Tartronate semialdehyde  (cytosol)

3. glyoxylate carboxy-lyase (dimerizing; tartronate-semialdehyde-forming) (rxn00010_c0), EC 4.1.1.47
   CO2 + Tartronate semialdehyde => 2 Glyoxalate + H+  (cytosol)

4. 4-hydroxy-2-oxoglutarate glyoxylate-lyase (pyruvate-forming) (rxn00328_c0), EC 4.1.3.16, 4.1.3.42
   Pyruvate + Glyoxalate => 4-Hydroxy-2-oxoglutarate  (cytosol)